MapMan bin: RNA processing > RNA surveillance > exosome complex > associated co-factor activities > Nuclear Exosome Targeting (NEXT) activation complex > component RBM7
Species: Cenchrus purpureus
Database: MapMan bin assignment (PLAZA 5.0)
Identifier: 16.4.1.2.3.2
Parent bin: RNA processing > RNA surveillance > exosome complex > associated co-factor activities > Nuclear Exosome Targeting (NEXT) activation complex

Genes assigned to this bin (3):
- GWHGAORA030730
- GWHGAORA038019
- GWHGAORA003066
